Organism: Cladophialophora psammophila CBS 110553. Proteins placed by automatic annotation (unreviewed entries).

Sub-pathway: AMP from adenine
Step 1 of 1: adenine phosphoribosyltransferase (EC 2.4.2.7). Genes: A1O5_06700 (W9XJT6)
  AMP + diphosphate = 5-phospho-alpha-D-ribose 1-diphosphate + adenine [RHEA:16609]

Sub-pathway: AMP from adenosine
Step 1 of 1: adenosine kinase (EC 2.7.1.20). Genes: A1O5_04817 (W9WWJ0)
  adenosine + ATP = AMP + ADP + H(+) [RHEA:20824]

Pathway: AMP biosynthesis via salvage pathway (purine metabolism) in Cladophialophora psammophila CBS 110553.
